MapMan bin: Chromatin organisation > chromatin structure > DNA wrapping > histone (H2B)
Species: Vaccinium macrocarpon
Database: MapMan bin assignment (PLAZA 5.0)
Identifier: 12.1.1.2
Parent bin: Chromatin organisation > chromatin structure > DNA wrapping

Genes assigned to this bin (4):
vmacro03095, vmacro03099, vmacro03106, vmacro03247
